Chloroalkane and chloroalkene degradation - Yoonia phaeophyticola
KEGG pathway yphy00625
Organism: Yoonia phaeophyticola (Prokaryotes > Bacteria > Alphaproteobacteria > Yoonia)
Projected from a reference pathway through KEGG orthologs, so not all of it need apply to this organism.
Class: Metabolism > Xenobiotics biodegradation and metabolism

[Reactions]
  Chloroacetaldehyde => Chloroacetic acid. Chloroacetaldehyde + NAD+ + H2O <=> Chloroacetic acid + NADH + H+ (R05286, EC 1.2.1.3). Catalysed by aldehyde dehydrogenase (NAD+): AABB29_03380, AABB29_04300, AABB29_07610.
  Chloroacetic acid => Glycolate. Chloroacetic acid + H2O <=> Glycolate + Hydrochloric acid (R05287, EC 3.8.1.2). Catalysed by 2-haloacid dehalogenase: AABB29_18020.
  trans-3-Chloro-2-propene-1-ol => trans-3-Chloroallyl aldehyde. trans-3-Chloro-2-propene-1-ol + NAD+ <=> trans-3-Chloroallyl aldehyde + NADH + H+ (R05233, EC 1.1.1.1). Catalysed by S-(hydroxymethyl)glutathione dehydrogenase / alcohol dehydrogenase: AABB29_05560.
  trans-3-Chloroallyl aldehyde => trans-3-Chloroacrylic acid. trans-3-Chloroallyl aldehyde + H2O <=> trans-3-Chloroacrylic acid + 2 H+ (R05237, EC 1.2.1.3). Catalysed by aldehyde dehydrogenase (NAD+): AABB29_03380, AABB29_04300, AABB29_07610.
  cis-3-Chloro-2-propene-1-ol => cis-3-Chloroallyl aldehyde. cis-3-Chloro-2-propene-1-ol + NAD+ <=> cis-3-Chloroallyl aldehyde + NADH + H+ (R05234, EC 1.1.1.1). Catalysed by S-(hydroxymethyl)glutathione dehydrogenase / alcohol dehydrogenase: AABB29_05560.
  cis-3-Chloroallyl aldehyde => cis-3-Chloroacrylic acid. cis-3-Chloroallyl aldehyde + H2O <=> cis-3-Chloroacrylic acid + 2 H+ (R05238, EC 1.2.1.3). Catalysed by aldehyde dehydrogenase (NAD+): AABB29_03380, AABB29_04300, AABB29_07610.
